Organism: Manihot esculenta
Source: MapMan bin assignment (MapMan store resource 540)

Genes assigned to this bin (1):
- LOC110631005 (NEDD8 ultimate buster 1)

MapMan bin: Protein homeostasis > ubiquitin-proteasome system > membrane-associated protein degradation > ER-associated protein degradation (ERAD) > delivery to proteasome > ubiquitin-proteasome shuttle factor (NUB1)
Identifier: 19.2.4.2.4.4
Parent bin: Protein homeostasis > ubiquitin-proteasome system > membrane-associated protein degradation > ER-associated protein degradation (ERAD) > delivery to proteasome
